Pathway: Fructose and mannose metabolism - Mycoplasma cavipharyngis
KEGG pathway mcag00051
Organism: Mycoplasma cavipharyngis (Prokaryotes > Bacteria > Mycoplasmatota > Mycoplasmoides)
Genes are placed on KEGG's reference pathway by orthology. The organism may not use every step.
Class: Metabolism > Carbohydrate metabolism

GDP-Man biosynthesis, Fru-6P => GDP-Man (module M01000, partly present):
(1) D-Fructose 6-phosphate <=> D-Mannose 6-phosphate. D-Mannose 6-phosphate <=> D-Fructose 6-phosphate (R00772, EC 5.3.1.8). Catalysed by mannose-6-phosphate isomerase: MCAV_03540.
(2) D-Mannose 6-phosphate <=> D-Mannose 1-phosphate (R01818, EC 5.4.2.8). Catalysed by phosphomannomutase: MCAV_07180.
(3) D-Mannose 1-phosphate => GDP-mannose. Reaction R00885. No gene is listed for this step.

Further reactions:
- D-Fructose 6-phosphate => D-Fructose 1,6-bisphosphate. ATP + D-Fructose 6-phosphate <=> ADP + D-Fructose 1,6-bisphosphate (R00756, EC 2.7.1.11). Catalysed by 6-phosphofructokinase 1: MCAV_01740.
- D-Fructose 1,6-bisphosphate <=> D-Glyceraldehyde 3-phosphate. D-Fructose 1,6-bisphosphate <=> Glycerone phosphate + D-Glyceraldehyde 3-phosphate (R01068, EC 4.1.2.13). Catalysed by fructose-bisphosphate aldolase, class II: MCAV_00660.
- D-Glyceraldehyde 3-phosphate <=> Glycerone phosphate (R01015, EC 5.3.1.1). Catalysed by triosephosphate isomerase (TIM): MCAV_01860.
- D-Fructose 1-phosphate <=> Glycerone phosphate + D-Glyceraldehyde (R02568, EC 4.1.2.13). Catalysed by fructose-bisphosphate aldolase, class II: MCAV_00660.
- D-Fructose 1-phosphate => D-Fructose 1,6-bisphosphate. ATP + D-Fructose 1-phosphate <=> ADP + D-Fructose 1,6-bisphosphate (R13203, EC 2.7.1.56). Catalysed by 1-phosphofructokinase: MCAV_00090.
- D-Fructose => D-Fructose 1-phosphate. Protein N(pi)-phospho-L-histidine + D-Fructose <=> Protein histidine + D-Fructose 1-phosphate (R03232, EC 2.7.1.202). Catalysed by fructose PTS system EIIBC or EIIC component: MCAV_00080.
- D-Allose 6-phosphate <=> D-Allulose 6-phosphate (R09030, EC 5.3.1.6). Catalysed by ribose 5-phosphate isomerase B: MCAV_00210.
- D-Mannitol 1-phosphate <=> D-Fructose 6-phosphate. D-Mannitol 1-phosphate + NAD+ <=> D-Fructose 6-phosphate + NADH + H+ (R00758, EC 1.1.1.17). Catalysed by mannitol-1-phosphate 5-dehydrogenase: MCAV_04560.
- Mannitol => D-Mannitol 1-phosphate. Protein N(pi)-phospho-L-histidine + Mannitol <=> Protein histidine + D-Mannitol 1-phosphate (R02704, EC 2.7.1.197). Catalysed by mannitol PTS system EIIA component: MCAV_04550; mannitol PTS system EIICBA or EIICB component: MCAV_04570.
